# Peroxisome - Vulpes lagopus (Arctic fox)
KEGG pathway vlg04146
Organism: Vulpes lagopus (Arctic fox) (Eukaryotes > Animals > Mammals > Carnivora)
The steps and any description are KEGG's general ones. This genome's genes are matched to them by orthology.
Class: Cellular Processes > Transport and catabolism

Peroxisomes are essential organelles that play a key role in redox signalling and lipid homeostasis. They contribute to many crucial metabolic processes such as fatty acid oxidation, biosynthesis of ether lipids and free radical detoxification. The biogenesis of peroxisomes starts with the early peroxins PEX3, PEX16 and PEX19 and proceeds via several steps. The import of membrane proteins into peroxisomes needs PEX19 for recognition, targeting and insertion via docking at PEX3. Matrix proteins in the cytosol are recognized by peroxisomal targeting signals (PTS) and transported to the docking complex at the peroxisomal membrane. Peroxisomes' deficiencies lead to severe and often fatal inherited peroxisomal disorders (PD). PDs are usually classified in two groups. The first group is disorders of peroxisome biogenesis which include Zellweger syndrome, and the second group is single peroxisomal enzyme deficiencies.

## Interactions and regulation (reference wiring, genes placed by orthology)
  Key: -> activation, -| inhibition, => induced expression, =| repressed expression, --- binding, -+- dissociation, ..> indirect effect, -/- lost interaction, ... state change.
  PEX1 is linked to PEX6 (relation type not given)
  PEX6 is linked to PEX26 (relation type not given)
  PEX7 is linked to PEX5L/PEX5 (relation type not given)
  PEX5L/PEX5 is linked to PEX14 (relation type not given)
  PEX13 is linked to PEX14 (relation type not given)

## Genes
  IDH1 (121480573): isocitrate dehydrogenase [NADP] cytoplasmic [K00031; EC 1.1.1.42]
  IDH2 (121489943): isocitrate dehydrogenase [NADP], mitochondrial isoform X1 [K00031; EC 1.1.1.42]
  XDH (121491027): xanthine dehydrogenase/oxidase isoform X1 [K00106; EC 1.17.1.4, 1.17.3.2]
  ACOX1 (121473843): peroxisomal acyl-coenzyme A oxidase 1 isoform X1 [K00232; EC 1.3.3.6]
  ACOX3 (121489131): peroxisomal acyl-coenzyme A oxidase 3 [K00232; EC 1.3.3.6]
  DDO (121473818): D-aspartate oxidase isoform X1 [K00272; EC 1.4.3.1]
  DAO (121475690): D-amino-acid oxidase isoform X1 [K00273; EC 1.4.3.3]
  PIPOX (121473088): peroxisomal sarcosine oxidase isoform X1 [K00306; EC 1.5.3.1, 1.5.3.7]
  PAOX (121485165): peroxisomal N(1)-acetyl-spermine/spermidine oxidase isoform X1 [K00308; EC 1.5.3.13]
  PHYH (121497417): phytanoyl-CoA dioxygenase, peroxisomal [K00477; EC 1.14.11.18]
  121498121: phytanoyl-CoA dioxygenase, peroxisomal-like [K00477; EC 1.14.11.18]
  CRAT (121472538): carnitine O-acetyltransferase isoform X1 [K00624; EC 2.3.1.7]
  121472310: dihydroxyacetone phosphate acyltransferase-like [K00649; EC 2.3.1.42]
  GNPAT (121487474): dihydroxyacetone phosphate acyltransferase isoform X1 [K00649; EC 2.3.1.42]
  121494953: acyl-coenzyme A amino acid N-acyltransferase 2-like isoform X1 [K00659; EC 2.3.1.65, 3.1.2.27, 3.1.2.2]
  121494954: bile acid-CoA:amino acid N-acyltransferase-like [K00659; EC 2.3.1.65, 3.1.2.27, 3.1.2.2]
  AGPS (121501624): alkyldihydroxyacetonephosphate synthase, peroxisomal [K00803; EC 2.5.1.26]
  AGXT (121497327): serine--pyruvate aminotransferase [K00830; EC 2.6.1.44, 2.6.1.45, 2.6.1.51]
  MVK (121475723): mevalonate kinase [K00869; EC 2.7.1.36]
  MLYCD (121500139): malonyl-CoA decarboxylase, mitochondrial [K01578; EC 4.1.1.9]
  HMGCLL1 (121477683): 3-hydroxymethyl-3-methylglutaryl-CoA lyase, cytoplasmic isoform X1 [K01640; EC 4.1.3.4]
  HMGCL (121496623): hydroxymethylglutaryl-CoA lyase, mitochondrial isoform X1 [K01640; EC 4.1.3.4]
  AMACR (121486917): alpha-methylacyl-CoA racemase [K01796; EC 5.1.99.4]
  ACSL3 (121480633): long-chain-fatty-acid--CoA ligase 3 [K01897; EC 6.2.1.3]
  ACSL4 (121482815): long-chain-fatty-acid--CoA ligase 4 isoform X1 [K01897; EC 6.2.1.3]
  ACSL5 (121483949): long-chain-fatty-acid--CoA ligase 5 isoform X1 [K01897; EC 6.2.1.3]
  ACSL1 (121489500): long-chain-fatty-acid--CoA ligase 1 isoform X1 [K01897; EC 6.2.1.3]
  ACSL6 (121496091): long-chain-fatty-acid--CoA ligase 6 isoform X1 [K01897; EC 6.2.1.3]
  NUDT13 (121487408): NAD(P)H pyrophosphatase NUDT13, mitochondrial isoform X1 [K03426; EC 3.6.1.22]
  NUDT12 (121489778): NAD-capped RNA hydrolase NUDT12 [K03426; EC 3.6.1.22]
  CAT (121501679): catalase [K03781; EC 1.11.1.6]
  SOD2 (121485430): superoxide dismutase [Mn], mitochondrial [K04564; EC 1.15.1.1]
  SOD1 (121479538): superoxide dismutase [Cu-Zn] [K04565; EC 1.15.1.1]
  ABCD1 (121482940): ATP-binding cassette sub-family D member 1 [K05675; EC 7.6.2.4]
  ABCD2 (121479892): ATP-binding cassette sub-family D member 2 [K05676; EC 7.6.2.4]
  ABCD3 (121486815): ATP-binding cassette sub-family D member 3 isoform X1 [K05677; EC 7.6.2.4]
  ABCD4 (121493678): lysosomal cobalamin transporter ABCD4 isoform X1 [K05678; EC 7.6.2.8]
  CROT (121474647): peroxisomal carnitine O-octanoyltransferase [K05940; EC 2.3.1.137]
  PEX2 (121498877): peroxin-2 [K06664; EC 2.3.2.27, 2.3.2.36]
  ACAA1 (121478790): 3-ketoacyl-CoA thiolase, peroxisomal isoform X1 [K07513; EC 2.3.1.16]
  EHHADH (121477417): peroxisomal bifunctional enzyme isoform X1 [K07514; EC 4.2.1.17, 1.1.1.35, 5.3.3.8]
  121478559: peroxisomal trans-2-enoyl-CoA reductase-like [K07753; EC 1.3.1.38]
  PECR (121480632): peroxisomal trans-2-enoyl-CoA reductase [K07753; EC 1.3.1.38]
  EPHX2 (121496796): bifunctional epoxide hydrolase 2 [K08726; EC 3.3.2.10, 3.1.3.76]
  SLC27A2 (121484554): very long-chain acyl-CoA synthetase [K08746; EC 6.2.1.-, 6.2.1.3]
  SCP2 (121499527): sterol carrier protein 2 [K08764; EC 2.3.1.176]
  ACOX2 (121495008): peroxisomal acyl-coenzyme A oxidase 2 [K10214; EC 1.17.99.3]
  121493552: dehydrogenase/reductase SDR family member 4 [K11147; EC 1.1.-.-]
  121497774: LOW QUALITY PROTEIN: peroxiredoxin-5, mitochondrial-like [K11187; EC 1.11.1.24]
  PRDX5 (121501609): peroxiredoxin-5, mitochondrial isoform X1 [K11187; EC 1.11.1.24]
  HAO1 (121478328): hydroxyacid oxidase 1 isoform X1 [K11517; EC 1.1.3.15]
  HAO2 (121490671): hydroxyacid oxidase 2 isoform X1 [K11517; EC 1.1.3.15]
  ACOT8 (121478146): acyl-coenzyme A thioesterase 8 [K11992; EC 3.1.2.27]
  HACL1 (121478711): 2-hydroxyacyl-CoA lyase 1 isoform X1 [K12261; EC 4.1.2.63]
  HSD17B4 (121494637): peroxisomal multifunctional enzyme type 2 [K12405; EC 1.1.1.-, 4.2.1.107, 4.2.1.119]
  ECH1 (121485823): delta(3,5)-Delta(2,4)-dienoyl-CoA isomerase, mitochondrial [K12663; EC 5.3.3.21]
  DECR2 (121486921): peroxisomal 2,4-dienoyl-CoA reductase [(3E)-enoyl-CoA-producing] isoform X1 [K13237; EC 1.3.1.124]
  ECI2 (121500410): enoyl-CoA delta isomerase 2 [K13239; EC 5.3.3.8]
  NOS2 (121472657): nitric oxide synthase, inducible isoform X1 [K13241; EC 1.14.13.39]
  PMVK (121497889): phosphomevalonate kinase isoform X1 [K13273; EC 2.7.4.2]
  121475863: peroxiredoxin-1-like [K13279; EC 1.11.1.24]
  PRDX1 (121481538): peroxiredoxin-1 [K13279; EC 1.11.1.24]
  121500763: peroxiredoxin-1-like [K13279; EC 1.11.1.24]
  121482109: glutathione S-transferase kappa 1-like [K13299; EC 2.5.1.18]
  GSTK1 (121488918): glutathione S-transferase kappa 1 isoform X1 [K13299; EC 2.5.1.18]
  PEX16 (121471303): peroxin-16 [K13335]
  PEX3 (121481013): peroxin-3 [K13336]
  PEX19 (121471777): peroxin-19 [K13337]
  PEX1 (121474780): peroxin-1 [K13338; EC 3.6.4.-]
  PEX6 (121490361): peroxin-6 [K13339; EC 3.6.4.-]
  PEX26 (121480161): peroxin-26 [K13340]
  PEX7 (121485178): peroxin-7 [K13341]
  PEX5L (121477588): peroxin-5 [K13342]
  PEX5 (121480239): peroxin-5 [K13342]
  PEX14 (121496991): peroxin-14 [K13343]
  PEX13 (121490688): peroxin-13 [K13344]
  PEX12 (121472910): peroxin-12 [K13345]
  PEX10 (121499675): peroxin-10 [K13346; EC 2.3.2.27]
  PXMP2 (121475628): peroxisomal membrane protein 2 [K13347]
  MPV17 (121491501): protein Mpv17 [K13348]
  MPV17L2 (121495923): protein Mpv17 [K13348]
  MPV17L (121487852): Mpv17-like protein [K13349]
  PXMP4 (121478072): peroxisomal membrane protein 4 [K13350]
  PEX11A (121488661): peroxin-11A [K13351]
  PEX11B (121491111): peroxin-11B [K13352]
  PEX11G (121494323): peroxin-11C [K13353]
  SLC25A17 (121491909): solute carrier family 25 (peroxisomal adenine nucleotide transporter), member 17 [K13354]
  NUDT19 (121485404): nucleoside diphosphate-linked moiety X motif 19 [K13355; EC 3.6.1.77]
  FAR1 (121476308): fatty acyl-CoA reductase 1 isoform X1 [K13356; EC 1.2.1.84]
  FAR2 (121479972): fatty acyl-CoA reductase 2 [K13356; EC 1.2.1.84]
  NUDT7 (121499538): peroxisomal coenzyme A diphosphatase NUDT7 [K17879; EC 3.6.1.77]
